PlantSEED subsystem: Xylan degradation

Organism: Volvox carteri. PlantSEED functional roles with their genes and reactions; genes were assigned by protein similarity to curated Arabidopsis enzymes.

Endo-1,4-beta-xylanase A precursor (EC 3.2.1.8)
  genes: Vocar20000377m, Vocar20006952m
  1-4-beta-Xylan <=> 1-4-D-xylooligosaccharides

Class: Cell wall

MetaCyc pathways covered: (1,4)-β-D-xylan degradation